# Protein modification > targeting peptide maturation > mitochondrion > IMP inner mitochondrial membrane signal peptidase heterodimer

Organism: Lotus japonicus
Source: MapMan bin assignment (MapMan store resource 543)

Protein modification > targeting peptide maturation > mitochondrion > IMP inner mitochondrial membrane signal peptidase heterodimer > component IMP1 (2):
- lotjagi3g1v0255600
- lotjagi3g1v0317000

Protein modification > targeting peptide maturation > mitochondrion > IMP inner mitochondrial membrane signal peptidase heterodimer > component IMP2 (1):
lotjagi1g1v0440100

Identifier: 18.11.2.1
Parent bin: Protein modification > targeting peptide maturation > mitochondrion
Child terms with annotated genes: Protein modification > targeting peptide maturation > mitochondrion > IMP inner mitochondrial membrane signal peptidase heterodimer > component IMP1 (2); Protein modification > targeting peptide maturation > mitochondrion > IMP inner mitochondrial membrane signal peptidase heterodimer > component IMP2 (1)
